A KEGG organism pathway
Organism: Sarcophilus harrisii (Tasmanian devil) (Eukaryotes > Animals > Mammals > other Metatheria)
Projected from a reference pathway through KEGG orthologs, so not all of it need apply to this organism.

## Genes
COL1A2 (100916041): collagen alpha-2(I) chain [K06236]
COL1A1 (100924667): collagen alpha-1(I) chain isoform X1 [K06236]
COL3A1 (100930256): collagen alpha-1(III) chain [K19720]
COL24A1 (100913782): collagen alpha-1(XXIV) chain [K19721]
COL5A3 (100913921): collagen alpha-3(V) chain [K19721]
COL11A2 (100914389): collagen alpha-2(XI) chain isoform X1 [K19721]
COL27A1 (100915207): collagen alpha-1(XXVII) chain isoform X1 [K19721]
COL11A1 (100917699): collagen alpha-1(XI) chain isoform X1 [K19721]
COL5A1 (100926964): collagen alpha-1(V) chain isoform X1 [K19721]
COL5A2 (100935122): collagen alpha-2(V) chain [K19721]
COL9A1 (100916999): collagen alpha-1(IX) chain [K08131]
COL9A3 (100920428): collagen alpha-3(IX) chain [K08131]
COL9A2 (100920810): LOW QUALITY PROTEIN: collagen alpha-2(IX) chain [K08131]
DCN (100923094): decorin isoform X1 [K04660]
ELN (116423474): elastin [K14211]
COL6A6 (100920576): collagen alpha-6(VI) chain [K06238]
COL6A5 (100920836): collagen alpha-5(VI) chain isoform X1 [K06238]
COL6A3 (100922222): collagen alpha-3(VI) chain isoform X1 [K06238]
COL6A1 (100922223): collagen alpha-1(VI) chain [K06238]
COL6A2 (100933417): LOW QUALITY PROTEIN: collagen alpha-2(VI) chain [K06238]
111721183: collagen alpha-4(VI) chain-like [K06238]
THBS1 (100926698): thrombospondin-1 [K16857]
THBS2 (100913793): thrombospondin-2 [K04659]
THBS4 (100926884): thrombospondin-4 [K04659]
THBS3 (100928896): thrombospondin-3 isoform X1 [K04659]
COMP (100934583): cartilage oligomeric matrix protein [K04659]
FBN1 (100926696): fibrillin-1 isoform X1 [K06825]
FBN3 (100923229): fibrillin-3 [K23342]
COL4A3 (100917328): collagen alpha-3(IV) chain [K06237]
COL4A4 (100917586): collagen alpha-4(IV) chain [K06237]
COL4A2 (100923249): collagen alpha-2(IV) chain [K06237]
COL4A1 (100923506): collagen alpha-1(IV) chain [K06237]
COL4A5 (100931618): collagen alpha-5(IV) chain [K06237]
100924842: fibulin-1 isoform X1 [K17307]
FBLN2 (100932853): fibulin-2 isoform X1 [K17307]
HSPG2 (100926296): basement membrane-specific heparan sulfate proteoglycan core protein isoform X1 [K06255]
NID1 (100920988): nidogen-1 [K06826]
NID2 (100932932): nidogen-2 isoform X1 [K06826]
FN1 (100927509): fibronectin isoform X4 [K05717]
SDC2 (100929545): syndecan-2 [K16336]
SDC3 (100921943): syndecan-3 [K16337]
SDC4 (100916600): syndecan-4 [K16338]
AGRN (100915940): agrin [K06254]
BGN (100913818): biglycan [K08118]
DSC2 (100923222): desmocollin-2 isoform X1 [K07601]
DSG2 (100922180): desmoglein-2 [K07597]
PKP2 (100914490): plakophilin-2 [K12642]
JUP (100923958): junction plakoglobin [K10056]
DSP (105749752): desmoplakin isoform X1 [K10381]
VIM (100932975): vimentin [K07606]
DES (100932098): desmin [K07610]
LAMA2 (100924495): laminin subunit alpha-2 isoform X4 [K05637]
LAMA1 (100925578): laminin subunit alpha-1 [K05637]
ITGA1 (100929969): integrin alpha-1 [K06480]
ITGA2 (105749727): integrin alpha-2 [K06481]
ITGA2B (100932021): integrin alpha-IIb [K06476]
ITGA3 (100928379): integrin alpha-3 isoform X1 [K06482]
ITGA4 (100923854): integrin alpha-4 isoform X1 [K06483]
ITGA5 (100923187): integrin alpha-5 [K06484]
ITGA6 (100929219): integrin alpha-6 isoform X1 [K06485]
ITGA7 (100927189): integrin alpha-7 isoform X2 [K06583]
ITGA8 (100913539): integrin alpha-8 [K06584]
ITGA9 (100924632): integrin alpha-9 [K06585]
ITGA10 (100925712): integrin alpha-10 isoform X1 [K06586]
ITGA11 (100929099): integrin alpha-11 [K06587]
ITGAV (100929053): integrin alpha-V [K06487]
ITGB1 (100913968): integrin beta-1 isoform X1 [K05719]
ITGB3 (100920734): integrin beta-3 [K06493]
ITGB4 (100919163): integrin beta-4 isoform X2 [K06525]
ITGB6 (100913762): integrin beta-6 [K06589]
ITGB7 (100920489): integrin beta-7 [K06590]
ITGB8 (100931776): integrin beta-8 isoform X1 [K06591]
TLN2 (100928323): talin-2 [K06271]
TLN1 (100933116): talin-1 [K06271]
VCL (100918576): vinculin isoform X1 [K05700]
ACTN2 (100917178): alpha-actinin-2 isoform X1 [K21073]
ACTN3 (100927636): alpha-actinin-3 [K21073]
100916712: LOW QUALITY PROTEIN: actin, cytoplasmic 2 [K05692]
ACTB (100919051): actin, cytoplasmic 1 [K05692]
100923807: actin, cytoplasmic type 5 [K05692]
ACTG1 (100928302): actin, cytoplasmic 2 [K05692]
ACTG2 (100915561): actin, gamma-enteric smooth muscle isoform X2 [K12315]
DAG1 (100922973): dystroglycan [K06265]
SGCA (100924405): alpha-sarcoglycan [K12565]
SGCE (100916573): epsilon-sarcoglycan isoform X1 [K27061]
SGCB (100926513): beta-sarcoglycan isoform X1 [K12566]
SGCD (100927817): delta-sarcoglycan [K12563]
SGCG (111719827): gamma-sarcoglycan [K12564]
SGCZ (100925810): zeta-sarcoglycan isoform X1 [K27062]
SSPN (100917783): sarcospan [K22194]
DMD (100921237): dystrophin isoform X1 [K10366]
SNTA1 (100934132): alpha-1-syntrophin [K24063]
SNTB2 (100920779): beta-2-syntrophin [K24064]
SNTB1 (100934581): beta-1-syntrophin [K24064]
DTNA (100916961): dystrobrevin alpha isoform X2 [K26998]
FLNC (100932639): filamin-C isoform X1 [K27393]
ATP1A2 (100914130): sodium/potassium-transporting ATPase subunit alpha-2 [K01539; EC 7.2.2.13]
100918637: sodium/potassium-transporting ATPase subunit alpha-2-like isoform X2 [K01539; EC 7.2.2.13]
ATP1A3 (100922123): sodium/potassium-transporting ATPase subunit alpha-3 [K01539; EC 7.2.2.13]
ATP1A1 (100928210): sodium/potassium-transporting ATPase subunit alpha-1 [K01539; EC 7.2.2.13]
ATP1B4 (100915285): protein ATP1B4 [K01540]
ATP1B2 (100915426): sodium/potassium-transporting ATPase subunit beta-2 [K01540]
ATP1B1 (100915602): sodium/potassium-transporting ATPase subunit beta-1 [K01540]
ATP1B3 (100935132): sodium/potassium-transporting ATPase subunit beta-3 isoform X1 [K01540]
ANK3 (100926166): ankyrin-3 isoform X1 [K09259]
SPTAN1 (100929279): spectrin alpha chain, non-erythrocytic 1 isoform X7 [K06114]
SPTBN5 (100914862): spectrin beta chain, non-erythrocytic 5 [K06115]
SPTBN1 (100916606): spectrin beta chain, non-erythrocytic 1 isoform X2 [K06115]
SPTBN4 (100930613): spectrin beta chain, non-erythrocytic 4 [K06115]
SPTBN2 (100926336): spectrin beta chain, non-erythrocytic 2 [K23932]
CSRP1 (100918475): cysteine and glycine-rich protein 1 [K09377]
CSRP3 (100921109): cysteine and glycine-rich protein 3 [K09377]
CSRP2 (100924241): cysteine and glycine-rich protein 2 [K09377]
100914511: myosin-7B [K24220]
100919827: myosin-8 [K24220]
100920261: myosin-3 [K24220]
100920693: myosin-13 [K24220]
MYH4 (100920952): myosin-4 [K24220]
100921220: myosin-1 [K24220]
MYH2 (100921486): myosin-2 isoform X1 [K24220]
100925998: myosin-7 isoform X1 [K17751]
MYH6 (100935261): myosin-6 [K17751]
MYH10 (100918032): myosin-10 isoform X1 [K10352]
MYH11 (100929982): myosin-11 isoform X2 [K10352]
MYH9 (100933421): myosin-9 [K10352]
MYL1 (100930610): myosin light chain 1/3, skeletal muscle isoform [K05738]
MYL3 (100932686): myosin light chain 3 [K12749]
MYL4 (100913949): myosin light chain 4 [K12750]
MYL2 (100917142): myosin regulatory light chain 2, ventricular/cardiac muscle isoform [K10351]
MYL5 (100931952): myosin light chain 5 isoform X1 [K12753]
MYL7 (100917903): myosin regulatory light chain 2, atrial isoform [K12754]
MYL9 (100917897): myosin regulatory light polypeptide 9 [K12755]
MYL11 (100927147): myosin regulatory light chain 2, skeletal muscle isoform isoform X1 [K12758]
MYBPC1 (100916833): myosin-binding protein C, slow-type [K12557]
MYBPC2 (100913598): myosin-binding protein C, fast-type [K12558]
MYBPC3 (100917019): myosin-binding protein C, cardiac-type [K12568]
MYBPH (100928124): myosin-binding protein H [K24494]
100913894: actin, alpha skeletal muscle [K10354]
ACTA1 (100926492): actin, alpha skeletal muscle [K10354]
ACTC1 (100918763): actin, alpha cardiac muscle 1 [K12314]
TNNC1 (111719477): troponin C, slow skeletal and cardiac muscles isoform X1 [K05865]
TNNI1 (100922912): troponin I, slow skeletal muscle [K10371]
TNNC2 (100914874): troponin C, skeletal muscle [K12042]
TNNI2 (116419917): troponin I, fast skeletal muscle [K12043]
TNNT3 (111721507): LOW QUALITY PROTEIN: troponin T, fast skeletal muscle [K12046]
TNNI3 (116422945): troponin I, cardiac muscle [K12044]
TNNT2 (100922387): troponin T, cardiac muscle isoform X1 [K12045]
TPM1 (100928750): tropomyosin alpha-1 chain isoform X6 [K10373]
TPM2 (100933378): tropomyosin beta chain isoform X1 [K10374]
TPM3 (100916994): tropomyosin alpha-3 chain isoform X1 [K09290]
TPM4 (100932168): tropomyosin alpha-4 chain isoform X1 [K10375]
TTN (100923152): titin isoform X1 [K12567; EC 2.7.11.1]
MYOT (100920508): myotilin [K19875]
TCAP (100914989): telethonin [K19879]
SYNPO2 (100915701): synaptopodin-2 [K24066]
NEB (100923852): nebulin isoform X1 [K18267]
NEBL (100926769): nebulette isoform X2 [K25865]
MYOZ1 (100915112): myozenin-1 [K26050]
MYOZ2 (100917013): myozenin-2 isoform X2 [K26050]
MYOZ3 (100917729): myozenin-3 [K26050]
PDLIM4 (100914164): PDZ and LIM domain protein 4 isoform X2 [K23353]
PDLIM2 (100915820): PDZ and LIM domain protein 2 [K23353]
PDLIM3 (100916144): PDZ and LIM domain protein 3 isoform X1 [K23353]
PDLIM1 (100933514): PDZ and LIM domain protein 1 [K23353]
CAPZA2 (100917267): F-actin-capping protein subunit alpha-2 [K10364]
CAPZA3 (116419278): F-actin-capping protein subunit alpha-3 [K10364]
CAPZA1 (116423411): F-actin-capping protein subunit alpha-1 [K10364]
CAPZB (100931744): F-actin-capping protein subunit beta isoform X1 [K10365]
XIRP2 (100923063): xin actin-binding repeat-containing protein 2 isoform X1 [K27381]
XIRP1 (100926728): xin actin-binding repeat-containing protein 1 isoform X1 [K27381]
NRAP (100928064): nebulin-related-anchoring protein isoform X1 [K24421]
MYPN (100916589): myopalladin isoform X1 [K22028]
PDLIM7 (100914248): PDZ and LIM domain protein 7 isoform X1 [K19867]
PDLIM5 (100920059): PDZ and LIM domain protein 5 isoform X2 [K19867]
LDB3 (100929863): LIM domain-binding protein 3 isoform X1 [K19867]
TMOD4 (100930192): tropomodulin-4 [K10370]
TMOD2 (100930653): tropomodulin-2 [K10370]
TMOD3 (100930916): tropomodulin-3 isoform X1 [K10370]
TMOD1 (100931294): tropomodulin-1 isoform X1 [K10370]
ZYX (100920660): zyxin isoform X1 [K06273]
FHL1 (100920230): four and a half LIM domains protein 1 isoform X3 [K14365]
FHL2 (100929571): four and a half LIM domains protein 2 isoform X2 [K14380]
FHL3 (100914460): four and a half LIM domains protein 3 [K24414]
LMOD1 (100919518): leiomodin-1 [K22030]
LMOD2 (100924846): leiomodin-2 [K22030]
LMOD3 (100932508): leiomodin-3 [K22030]
ANKRD1 (100922762): ankyrin repeat domain-containing protein 1 [K21433]
ANKRD2 (100929434): ankyrin repeat domain-containing protein 2 isoform X1 [K21434]
ANKRD23 (100934485): ankyrin repeat domain-containing protein 23 [K21438]
FMNL1 (100917594): formin-like protein 1 isoform X1 [K23957]
FMNL3 (100923271): formin-like protein 3 isoform X5 [K23957]
FMNL2 (100925164): formin-like protein 2 isoform X4 [K23957]
INF2 (100918767): inverted formin-2 isoform X1 [K23958]
DAAM1 (100914526): disheveled-associated activator of morphogenesis 1 isoform X2 [K04512]
DAAM2 (100935054): disheveled-associated activator of morphogenesis 2 isoform X2 [K04512]
DIAPH1 (100928413): protein diaphanous homolog 1 isoform X1 [K05740]
DIAPH2 (100926343): protein diaphanous homolog 2 [K05741]
DIAPH3 (100914294): protein diaphanous homolog 3 isoform X2 [K05745]
FMN2 (100916126): formin-2 isoform X1 [K02184]
MYOM2 (100918945): myomesin-2 [K24495]
MYOM1 (100922438): myomesin-1 isoform X1 [K24495]
MYOM3 (100935217): myomesin-3 [K24495]
ENO2 (100916218): gamma-enolase [K01689; EC 4.2.1.11]
100924827: alpha-enolase [K01689; EC 4.2.1.11]
100925341: enolase isoform X1 [K01689; EC 4.2.1.11]
ENO3 (100935309): beta-enolase isoform X1 [K01689; EC 4.2.1.11]
ANK2 (100913708): ankyrin-2 isoform X1 [K09255]
CKM (100923163): creatine kinase M-type [K27382; EC 2.7.3.2]
TRIM54 (100915683): tripartite motif-containing protein 54 [K10653]
100913565: LOW QUALITY PROTEIN: tripartite motif-containing protein 54-like [K10654]
TRIM55 (100919216): tripartite motif-containing protein 55 isoform X1 [K10654]
TRIM63 (100919501): E3 ubiquitin-protein ligase TRIM63 [K10655; EC 2.3.2.27]
AMPD3 (100917973): AMP deaminase 3 isoform X1 [K01490; EC 3.5.4.6]
AMPD1 (100926149): AMP deaminase 1 [K01490; EC 3.5.4.6]
AMPD2 (100929243): AMP deaminase 2 [K01490; EC 3.5.4.6]
OBSCN (100931472): obscurin isoform X1 [K17531; EC 2.7.11.1]
CAPN3 (100916328): calpain-3 isoform X2 [K08573; EC 3.4.22.54]
PLEC (100920957): plectin [K10388]
SYNE3 (100919199): nesprin-3 [K21761]
SYNE1 (100915255): nesprin-1 isoform X19 [K19326]
SYNE2 (100917208): nesprin-2 isoform X1 [K19346]
SUN2 (100918657): SUN domain-containing protein 2 isoform X1 [K19347]
SUN1 (100927321): SUN domain-containing protein 1 isoform X3 [K19347]
TMEM43 (100920012): transmembrane protein 43 [K27488]
EMD (100932227): emerin isoform X1 [K12569]
LBR (100924570): delta(14)-sterol reductase LBR [K19532; EC 1.3.1.70]
LMNA (100923083): lamin [K12641]
LMNB2 (100920178): lamin-B2 [K07611]
LMNB1 (100929634): lamin-B1 [K07611]

The pathway described above: Cytoskeleton in muscle cells - Sarcophilus harrisii (Tasmanian devil)
KEGG pathway shr04820
Class: Cellular Processes > Cell motility
